L-nicotianamine biosynthesis

Organism: Kalanchoe fedtschenkoi
Source: KfedtschenkoiCyc enzyme list, placed on PMN pathways by enzyme name (computationally predicted pathway/genome database)

Identifier: PWY-5957
Synonyms: NA biosynthesis
Pathway class: Secondary Metabolite Biosynthesis
Evidence in the reference record: experimental
References: PMID 14690510

Summary (from the reference record of this pathway):
L-nicotianamine (NA) is ubiquitous throughout the plant kingdom acting as general chelator and is implicated in the maintenance of Fe homeostasis. Several studies have shown that L-nicotianamine is involved in long distance transport of metal ions and is directly associated with the regulation of metal transfer within cells [PMID 12782722]. L-nicotianamine is present in all plant organs but is never secreted out. Thus, NA has a physiological role in iron-trafficking internally [PMID 10069850]. Studies with transgenic Nicotiana tabacum plants have shown that L-nicotianamine affects flower morphogenesis at very low concentrations, normal flower development requires higher NA concentrations. L-nicotianamine and iron are required for normal flower development [PMID 12782722].

Steps:
1. S-adenosyl-L-methionine => 3 H+ + L-nicotianamine + 3 S-methyl-5'-thioadenosine (EC 2.5.1.43; 2.5.1.43-RXN)
   enzyme: nicotianamine synthase, encoded by Kaladp0053s0257, Kaladp0316s0002, Kaladp0011s0950, Kaladp1314s0012, Kaladp1314s0013

Genes (5): Kaladp0053s0257, Kaladp0316s0002, Kaladp0011s0950, Kaladp1314s0012, Kaladp1314s0013
